Pathway: Two-component system - Alysiella crassa
KEGG pathway acrs02020
Organism: Alysiella crassa (Prokaryotes > Bacteria > Betaproteobacteria > Alysiella)
Genes are placed on KEGG's reference pathway by orthology. The organism may not use every step.
Class: Environmental Information Processing > Signal transduction

[Interactions and regulation (reference wiring, genes placed by orthology)]
- Nitrate/Nitrite is linked to LVJ80_11295 [narX] (relation type not given).
- LVJ80_11295 [narX] activates LVJ80_11300 [narL] by phosphorylation.
- LVJ80_11300 [narL] induces expression of LVJ80_11495 [narG], narJ and narI.
- LVJ80_05490 [creC] activates LVJ80_05485 [creB] by phosphorylation.
- glnD activates LVJ80_11690 [glnB].
- Nitrogen is linked to LVJ80_10860 [ntrY] (relation type not given).
- The complex of LVJ80_08650 [pilR] + rpoN induces expression of LVJ80_01265 [pilA]/LVJ80_01275 [pilA].
- LVJ80_08995 [cheA]/LVJ80_11615 [cheA]/LVJ80_14515 [cheA] activates LVJ80_08990 [cheY]/LVJ80_11605 [cheY] by phosphorylation.

[Genes]
- LVJ80_04320: DegQ family serine endoprotease [K04771; EC 3.4.21.107]
- LVJ80_05490: ATP-binding protein [K07641; EC 2.7.13.3]
- LVJ80_05485: response regulator [K07663]
- dnaA (LVJ80_04295): chromosomal replication initiator protein DnaA [K02313]
- LVJ80_11295: type IV pili methyl-accepting chemotaxis transducer N-terminal domain-containing protein [K07673; EC 2.7.13.3]
- LVJ80_11300: response regulator transcription factor [K07684]
- LVJ80_11495: nitrate reductase subunit alpha [K00370; EC 1.7.5.1, 1.7.99.-]
- narI (LVJ80_11480): respiratory nitrate reductase subunit gamma [K00374; EC 1.7.5.1, 1.7.99.-]
- narJ (LVJ80_11485): nitrate reductase molybdenum cofactor assembly chaperone [K00373]
- glnD (LVJ80_14095): [protein-PII] uridylyltransferase [K00990; EC 2.7.7.59]
- LVJ80_11690: P-II family nitrogen regulator [K04751]
- LVJ80_10860: HAMP domain-containing histidine kinase [K13598; EC 2.7.13.3]
- LVJ80_08925: dicarboxylate/amino acid:cation symporter [K11103]
- LVJ80_08650: sigma-54 dependent transcriptional regulator [K02667]
- rpoN (LVJ80_05525): RNA polymerase factor sigma-54 [K03092]
- LVJ80_01265: pilin [K02650]
- LVJ80_01275: pilin [K02650]
- LVJ80_08995: ATP-binding protein [K03407; EC 2.7.13.3]
- LVJ80_11615: hypothetical protein [K03407; EC 2.7.13.3]
- LVJ80_14515: ATP-binding protein [K03407; EC 2.7.13.3]
- LVJ80_08990: response regulator [K03413]
- LVJ80_11605: response regulator [K03413]
- petA (LVJ80_04645): ubiquinol-cytochrome c reductase iron-sulfur subunit [K00411; EC 7.1.1.8]
- ccoN (LVJ80_13330): cytochrome-c oxidase, cbb3-type subunit I [K00404; EC 7.1.1.9]
- ccoO (LVJ80_13325): cytochrome-c oxidase, cbb3-type subunit II [K00405]
- LVJ80_13320: cbb3-type cytochrome c oxidase subunit 3 [K00407]
- ccoP (LVJ80_13315): cytochrome-c oxidase, cbb3-type subunit III [K00406]
- LVJ80_08045: TolC family protein [K12340]
- LVJ80_11785: polysaccharide biosynthesis/export family protein [K01991]
- LVJ80_01240: low molecular weight phosphotyrosine protein phosphatase [K25307; EC 3.1.3.48]
- LVJ80_11790: low molecular weight phosphotyrosine protein phosphatase [K25307; EC 3.1.3.48]
- LVJ80_03365: polysaccharide biosynthesis tyrosine autokinase [K16692; EC 2.7.10.3]
- LVJ80_11795: polysaccharide biosynthesis tyrosine autokinase [K16692; EC 2.7.10.3]
